Organism: Solanum lycopersicum
Source: PlantRegMap
Method: promoter scan with the factor's binding motif, no further support

Genes with the motif in their promoter (985):
ABCG39, ABCG42, ABCG45, ACS5, AKR1, ASR1, Aucsia-1, AUREA, BOP2, ccs52A, CrtR-b1, CRY2, CYP1, ERF-F8, ERF4, HO2, HsfA1a, HSP70, ht1, HZ24, LAT61, LecRK, LOG7, MBF1a, MBP20,
MLO, MMP1, MTS2, MYB, MYB21, NAM1, NHX1, NHX2, NP24-I, OFP6, PHOT2, PIN9, PPCK1, PSK4, sfr2, Solyc00g005100.1, Solyc00g005480.1, Solyc00g005850.1, Solyc00g007050.1, Solyc00g007570.1, Solyc00g007600.1, Solyc00g008140.1, Solyc00g014990.1, Solyc00g015720.1, Solyc00g018770.1,
Solyc00g018970.1, Solyc00g031500.1, Solyc00g032230.1, Solyc00g033880.1, Solyc00g033990.1, Solyc00g036320.1, Solyc00g049520.2, Solyc00g065510.1, Solyc00g092880.1, Solyc00g092890.1, Solyc00g121730.1, Solyc00g165090.1, Solyc00g167290.1, Solyc00g180840.1, Solyc00g206460.1, Solyc00g306730.1, Solyc00g306830.1, Solyc00g309530.1, Solyc00g311230.2, Solyc01g005310.2, Solyc01g005500.2, Solyc01g005910.2, Solyc01g006120.2, Solyc01g006320.2, Solyc01g006770.1,
Solyc01g006970.2, Solyc01g008260.2, Solyc01g008750.1, Solyc01g009420.2, Solyc01g009430.2, Solyc01g009450.2, Solyc01g009960.2, Solyc01g010770.2, Solyc01g010870.2, Solyc01g011280.1, Solyc01g011460.1, Solyc01g013900.2, Solyc01g014120.2, Solyc01g014180.2, Solyc01g014380.2, Solyc01g014690.2, Solyc01g014710.1, Solyc01g015220.1, Solyc01g016460.2, Solyc01g016510.1, Solyc01g016650.1, Solyc01g016840.1, Solyc01g016880.1, Solyc01g016910.1, Solyc01g016940.1,
Solyc01g017000.1, Solyc01g017820.1, Solyc01g028860.2, Solyc01g028970.1, Solyc01g033980.2, Solyc01g034020.2, Solyc01g056200.1, Solyc01g057270.2, Solyc01g058320.2, Solyc01g058670.2, Solyc01g058710.1, Solyc01g066140.1, Solyc01g066290.2, Solyc01g066470.2, Solyc01g067680.2, Solyc01g067930.2, Solyc01g079160.2, Solyc01g079440.1, Solyc01g079580.2, Solyc01g079670.2, Solyc01g080350.2, Solyc01g080700.2, Solyc01g080750.2, Solyc01g080970.2, Solyc01g081280.2,
Solyc01g086700.2, Solyc01g086860.2, Solyc01g087470.2, Solyc01g087540.2, Solyc01g087720.2, Solyc01g088410.2, Solyc01g090760.2, Solyc01g090820.1, Solyc01g091140.2, Solyc01g091890.2, Solyc01g095830.2, Solyc01g095900.2, Solyc01g096060.2, Solyc01g096210.2, Solyc01g096330.2, Solyc01g096360.2, Solyc01g096700.2, Solyc01g096790.2, Solyc01g096920.2, Solyc01g097110.1, Solyc01g097350.2, Solyc01g097420.1, Solyc01g098240.1, Solyc01g098400.2, Solyc01g098790.1,
Solyc01g098980.2, Solyc01g099490.1, Solyc01g099680.2, Solyc01g100220.2, Solyc01g101150.1, Solyc01g101260.2, Solyc01g102390.2, Solyc01g103200.2, Solyc01g103340.2, Solyc01g103460.2, Solyc01g103650.2, Solyc01g103740.2, Solyc01g104500.2, Solyc01g104980.2, Solyc01g105100.2, Solyc01g107190.2, Solyc01g108300.2, Solyc01g109540.2, Solyc01g109950.2, Solyc01g110190.2, Solyc01g110260.1, Solyc01g110650.2, Solyc01g110740.2, Solyc01g112230.2, Solyc01g112310.2,
Solyc02g005220.1, Solyc02g011710.1, Solyc02g014050.1, Solyc02g014250.1, Solyc02g014260.1, Solyc02g014270.1, Solyc02g014620.1, Solyc02g021580.1, Solyc02g021620.2, Solyc02g025080.1, Solyc02g030110.2, Solyc02g031820.1, Solyc02g032180.1, Solyc02g032440.1, Solyc02g038740.2, Solyc02g049070.2, Solyc02g061760.2, Solyc02g062100.2, Solyc02g062130.2, Solyc02g062160.1, Solyc02g062300.2, Solyc02g062920.2, Solyc02g063010.2, Solyc02g064650.2, Solyc02g064690.2,
Solyc02g064740.2, Solyc02g065420.2, Solyc02g065570.1, Solyc02g067320.1, Solyc02g067830.2, Solyc02g068970.1, Solyc02g068980.1, Solyc02g069610.2, Solyc02g070210.2, Solyc02g070540.2, Solyc02g070920.2, Solyc02g070930.1, Solyc02g071020.2, Solyc02g071630.1, Solyc02g072250.1, Solyc02g072470.2, Solyc02g076930.1, Solyc02g076950.2, Solyc02g078450.2, Solyc02g078930.1, Solyc02g079980.2, Solyc02g080120.1, Solyc02g080210.2, Solyc02g080540.1, Solyc02g080940.2,
Solyc02g082210.2, Solyc02g082520.1, Solyc02g082620.1, Solyc02g083300.1, Solyc02g083550.1, Solyc02g083660.1, Solyc02g083780.1, Solyc02g083880.2, Solyc02g083890.2, Solyc02g084330.2, Solyc02g084370.1, Solyc02g084580.1, Solyc02g084840.2, Solyc02g085530.1, Solyc02g085780.2, Solyc02g085930.2, Solyc02g086130.2, Solyc02g086350.2, Solyc02g086550.2, Solyc02g086660.2, Solyc02g086730.1, Solyc02g086760.1, Solyc02g087130.2, Solyc02g087140.2, Solyc02g087400.1,
Solyc02g089640.2, Solyc02g089730.1, Solyc02g090850.2, Solyc02g091240.1, Solyc02g091420.2, Solyc02g092500.1, Solyc02g092950.2, Solyc02g092970.2, Solyc02g093020.2, Solyc02g093100.2, Solyc02g093590.2, Solyc02g093750.2, Solyc02g093790.2, Solyc02g094080.1, Solyc02g094100.2, Solyc02g094550.2, Solyc03g005340.2, Solyc03g005350.2, Solyc03g005360.1, Solyc03g005920.2, Solyc03g006340.2, Solyc03g006620.2, Solyc03g007040.2, Solyc03g007860.1, Solyc03g007920.2,
Solyc03g013070.1, Solyc03g013120.1, Solyc03g013130.1, Solyc03g013200.1, Solyc03g019690.1, Solyc03g025290.2, Solyc03g026120.2, Solyc03g026160.2, Solyc03g031530.2, Solyc03g031870.1, Solyc03g032010.2, Solyc03g032100.1, Solyc03g033450.2, Solyc03g033830.2, Solyc03g044160.1, Solyc03g044290.1, Solyc03g044360.1, Solyc03g044420.1, Solyc03g044450.1, Solyc03g044590.2, Solyc03g044600.1, Solyc03g051630.1, Solyc03g053000.2, Solyc03g058870.1, Solyc03g059020.1,
Solyc03g059090.1, Solyc03g059320.1, Solyc03g062660.2, Solyc03g063490.1, Solyc03g063580.1, Solyc03g063700.1, Solyc03g063820.1, Solyc03g070410.1, Solyc03g071570.2, Solyc03g078050.1, Solyc03g078490.2, Solyc03g079920.2, Solyc03g079960.2, Solyc03g081240.2, Solyc03g082340.1, Solyc03g082460.1, Solyc03g082720.2, Solyc03g082900.2, Solyc03g083210.2, Solyc03g083520.2, Solyc03g083740.1, Solyc03g095890.1, Solyc03g095900.2, Solyc03g096330.1, Solyc03g110910.2,
Solyc03g111330.2, Solyc03g111350.2, Solyc03g111640.2, Solyc03g112180.1, Solyc03g112260.2, Solyc03g112310.1, Solyc03g112460.2, Solyc03g112490.1, Solyc03g112790.2, Solyc03g112800.1, Solyc03g113590.2, Solyc03g114310.2, Solyc03g114780.2, Solyc03g114790.2, Solyc03g114980.2, Solyc03g115020.2, Solyc03g115840.2, Solyc03g116000.1, Solyc03g116040.2, Solyc03g116380.2, Solyc03g116760.2, Solyc03g117570.2, Solyc03g117580.2, Solyc03g118080.2, Solyc03g118330.1,
Solyc03g118690.2, Solyc03g118840.2, Solyc03g119130.2, Solyc03g119270.1, Solyc03g120990.2, Solyc03g121030.1, Solyc03g121480.2, Solyc03g121970.1, Solyc03g122360.2, Solyc03g123490.1, Solyc04g005560.2, Solyc04g007640.2, Solyc04g008750.2, Solyc04g009050.2, Solyc04g009640.2, Solyc04g009930.1, Solyc04g010140.1, Solyc04g012010.2, Solyc04g012100.1, Solyc04g012110.1, Solyc04g014310.1, Solyc04g014370.2, Solyc04g014700.2, Solyc04g014900.2, Solyc04g015250.1,
Solyc04g016340.1, Solyc04g017990.1, Solyc04g018050.1, Solyc04g018270.1, Solyc04g024620.1, Solyc04g025130.1, Solyc04g025720.1, Solyc04g026080.1, Solyc04g028420.1, Solyc04g028460.1, Solyc04g028530.1, Solyc04g039680.1, Solyc04g039870.1, Solyc04g045260.1, Solyc04g045400.1, Solyc04g045470.2, Solyc04g049050.1, Solyc04g049270.1, Solyc04g049630.2, Solyc04g049680.2, Solyc04g049740.1, Solyc04g049900.1, Solyc04g050110.1, Solyc04g050580.1, Solyc04g051160.1,
Solyc04g051840.1, Solyc04g051890.1, Solyc04g053120.2, Solyc04g054170.2, Solyc04g054200.2, Solyc04g054660.1, Solyc04g055060.1, Solyc04g056580.2, Solyc04g056710.1, Solyc04g064720.2, Solyc04g064790.2, Solyc04g064890.2, Solyc04g076400.2, Solyc04g077110.2, Solyc04g077120.2, Solyc04g079100.2, Solyc04g079440.2, Solyc04g079640.2, Solyc04g079700.2, Solyc04g080140.2, Solyc04g080300.2, Solyc04g080350.2, Solyc04g080790.2, Solyc04g082360.1, Solyc04g082370.1,
Solyc04g082970.2, Solyc05g005900.2, Solyc05g006250.1, Solyc05g006490.2, Solyc05g006570.1, Solyc05g007370.1, Solyc05g007470.2, Solyc05g008090.2, Solyc05g008520.2, Solyc05g008650.1, Solyc05g008890.2, Solyc05g008950.2, Solyc05g009080.2, Solyc05g009570.2, Solyc05g009610.1, Solyc05g010230.1, Solyc05g010640.2, Solyc05g010780.1, Solyc05g011950.1, Solyc05g011960.2, Solyc05g012880.1, Solyc05g014780.1, Solyc05g014830.1, Solyc05g015920.2, Solyc05g016640.1,
Solyc05g018250.2, Solyc05g018260.1, Solyc05g018460.1, Solyc05g018850.1, Solyc05g021200.1, Solyc05g021310.1, Solyc05g021380.1, Solyc05g021500.1, Solyc05g023660.1, Solyc05g023890.1, Solyc05g024170.1, Solyc05g024390.1, Solyc05g025510.2, Solyc05g026230.1, Solyc05g026320.1, Solyc05g032630.1, Solyc05g041390.1, Solyc05g041410.1, Solyc05g041500.1, Solyc05g041680.1, Solyc05g043190.2, Solyc05g043400.1, Solyc05g044630.2, Solyc05g046380.1, Solyc05g047490.1,
Solyc05g047500.1, Solyc05g047650.1, Solyc05g049990.2, Solyc05g051230.2, Solyc05g052170.2, Solyc05g052560.1, Solyc05g052570.2, Solyc05g052690.2, Solyc05g053390.2, Solyc05g054040.2, Solyc05g054280.1, Solyc05g054290.1, Solyc05g054400.2, Solyc05g055050.1, Solyc05g055750.2, Solyc05g055990.2, Solyc05g056120.2, Solyc05g056140.2, Solyc05g056360.1, Solyc05g056400.2, Solyc06g005420.1, Solyc06g005610.1, Solyc06g007320.2, Solyc06g007470.2, Solyc06g007570.2,
Solyc06g008530.1, Solyc06g008550.1, Solyc06g008960.2, Solyc06g010220.1, Solyc06g016800.1, Solyc06g017920.1, Solyc06g017950.1, Solyc06g024200.1, Solyc06g030580.2, Solyc06g034360.1, Solyc06g036010.1, Solyc06g036320.1, Solyc06g036390.1, Solyc06g036470.1, Solyc06g042970.1, Solyc06g043010.1, Solyc06g043040.1, Solyc06g048390.1, Solyc06g048610.2, Solyc06g048690.1, Solyc06g048820.1, Solyc06g048940.2, Solyc06g049010.1, Solyc06g050260.1, Solyc06g050350.2,
Solyc06g050770.2, Solyc06g050780.1, Solyc06g050850.1, Solyc06g052110.1, Solyc06g052130.1, Solyc06g053190.2, Solyc06g053600.2, Solyc06g053810.2, Solyc06g053850.2, Solyc06g053940.1, Solyc06g054170.1, Solyc06g054190.1, Solyc06g060050.1, Solyc06g060830.2, Solyc06g062510.2, Solyc06g062750.2, Solyc06g062980.2, Solyc06g063010.2, Solyc06g063380.1, Solyc06g064550.2, Solyc06g064740.2, Solyc06g065430.2, Solyc06g065450.2, Solyc06g065720.1, Solyc06g068450.1,
Solyc06g068910.2, Solyc06g069260.1, Solyc06g069310.2, Solyc06g069380.2, Solyc06g071760.1, Solyc06g071840.1, Solyc06g071860.2, Solyc06g071940.1, Solyc06g071980.2, Solyc06g072660.2, Solyc06g073310.2, Solyc06g074050.1, Solyc06g074700.2, Solyc06g074780.1, Solyc06g074880.1, Solyc06g075100.2, Solyc06g075250.2, Solyc06g075910.1, Solyc06g082040.1, Solyc06g082210.1, Solyc06g083160.1, Solyc06g084250.2, Solyc07g005580.2, Solyc07g006560.2, Solyc07g006620.2,
Solyc07g006830.2, Solyc07g007130.1, Solyc07g007550.2, Solyc07g008260.2, Solyc07g008800.2, Solyc07g017220.2, Solyc07g017930.1, Solyc07g017960.2, Solyc07g018010.2, Solyc07g020800.2, Solyc07g021170.1, Solyc07g021490.1, Solyc07g021680.1, Solyc07g026780.1, Solyc07g032120.1, Solyc07g032300.1, Solyc07g032720.1, Solyc07g037860.1, Solyc07g037890.1, Solyc07g039340.2, Solyc07g040680.2, Solyc07g041150.2, Solyc07g041450.1, Solyc07g041520.2, Solyc07g041750.2,
Solyc07g041840.1, Solyc07g043190.1, Solyc07g043200.1, Solyc07g043600.2, Solyc07g043610.2, Solyc07g044840.2, Solyc07g047830.2, Solyc07g047980.1, Solyc07g049330.1, Solyc07g049590.2, Solyc07g052630.1, Solyc07g053350.2, Solyc07g053380.1, Solyc07g053480.2, Solyc07g054850.2, Solyc07g054950.1, Solyc07g055050.2, Solyc07g056620.1, Solyc07g061700.1, Solyc07g061900.2, Solyc07g061960.2, Solyc07g063190.2, Solyc07g063890.2, Solyc07g064340.2, Solyc07g064940.2,
Solyc07g064990.2, Solyc07g065090.1, Solyc07g065100.2, Solyc07g066090.2, Solyc07g066370.2, Solyc07g066590.1, Solyc08g005070.2, Solyc08g005650.2, Solyc08g005760.1, Solyc08g005970.2, Solyc08g006610.2, Solyc08g007020.1, Solyc08g007560.1, Solyc08g007830.1, Solyc08g008080.1, Solyc08g008290.2, Solyc08g013710.2, Solyc08g013750.2, Solyc08g013890.2, Solyc08g014250.1, Solyc08g014350.1, Solyc08g014490.1, Solyc08g015630.2, Solyc08g022140.1, Solyc08g023380.1,
Solyc08g029290.1, Solyc08g036570.1, Solyc08g036610.1, Solyc08g042010.2, Solyc08g042070.1, Solyc08g044570.1, Solyc08g048030.1, Solyc08g059690.1, Solyc08g061690.1, Solyc08g062170.1, Solyc08g062510.2, Solyc08g065210.1, Solyc08g065630.1, Solyc08g065650.1, Solyc08g065920.2, Solyc08g066160.2, Solyc08g066950.2, Solyc08g067300.1, Solyc08g067930.2, Solyc08g068410.1, Solyc08g068870.2, Solyc08g069010.2, Solyc08g069080.2, Solyc08g069100.1, Solyc08g075460.2,
Solyc08g075780.2, Solyc08g075920.2, Solyc08g075950.1, Solyc08g076200.2, Solyc08g076300.2, Solyc08g076430.2, Solyc08g076760.1, Solyc08g077400.1, Solyc08g078240.2, Solyc08g079210.1, Solyc08g079220.1, Solyc08g079550.1, Solyc08g080160.2, Solyc08g080210.2, Solyc08g080850.2, Solyc08g081470.2, Solyc08g082610.2, Solyc08g083170.1, Solyc08g083240.2, Solyc08g083380.2, Solyc09g005790.1, Solyc09g009460.2, Solyc09g010300.2, Solyc09g010450.1, Solyc09g010780.2,
Solyc09g011320.2, Solyc09g011330.1, Solyc09g011370.1, Solyc09g014640.1, Solyc09g015510.1, Solyc09g015720.1, Solyc09g018330.1, Solyc09g018470.1, Solyc09g018890.2, Solyc09g037020.1, Solyc09g042390.1, Solyc09g042490.1, Solyc09g042540.1, Solyc09g042650.1, Solyc09g055290.1, Solyc09g055320.1, Solyc09g055640.1, Solyc09g055700.2, Solyc09g056210.1, Solyc09g057910.2, Solyc09g059410.1, Solyc09g059500.2, Solyc09g059630.1, Solyc09g059660.1, Solyc09g059860.1,
Solyc09g061360.1, Solyc09g061490.1, Solyc09g061930.2, Solyc09g061940.1, Solyc09g064150.1, Solyc09g064250.1, Solyc09g064320.2, Solyc09g064630.2, Solyc09g065180.2, Solyc09g065540.2, Solyc09g065990.2, Solyc09g066180.1, Solyc09g066420.2, Solyc09g074130.1, Solyc09g074330.2, Solyc09g074420.2, Solyc09g074840.2, Solyc09g075730.2, Solyc09g082550.2, Solyc09g083030.1, Solyc09g083130.2, Solyc09g083280.2, Solyc09g084440.2, Solyc09g089640.2, Solyc09g089860.2,
Solyc09g090210.2, Solyc09g090810.1, Solyc09g091580.2, Solyc09g091860.2, Solyc09g092090.2, Solyc09g092320.2, Solyc09g098130.1, Solyc09g098320.1, Solyc10g005010.2, Solyc10g005050.2, Solyc10g005140.1, Solyc10g005190.1, Solyc10g006080.1, Solyc10g006350.2, Solyc10g007180.2, Solyc10g007400.2, Solyc10g007510.1, Solyc10g007670.2, Solyc10g007830.1, Solyc10g007840.2, Solyc10g008800.2, Solyc10g008930.1, Solyc10g008960.1, Solyc10g009030.2, Solyc10g009450.1,
Solyc10g009460.1, Solyc10g009550.2, Solyc10g011880.1, Solyc10g011910.2, Solyc10g012220.1, Solyc10g012260.1, Solyc10g012430.2, Solyc10g017560.1, Solyc10g017690.1, Solyc10g018160.1, Solyc10g018240.1, Solyc10g018290.1, Solyc10g018350.1, Solyc10g024420.1, Solyc10g038050.1, Solyc10g039260.1, Solyc10g044510.1, Solyc10g044700.1, Solyc10g044890.1, Solyc10g045120.1, Solyc10g045130.1, Solyc10g046960.1, Solyc10g046980.1, Solyc10g049340.1, Solyc10g049450.1,
Solyc10g049920.1, Solyc10g050720.1, Solyc10g051040.1, Solyc10g051320.1, Solyc10g051410.1, Solyc10g052430.1, Solyc10g054080.1, Solyc10g054380.1, Solyc10g054530.1, Solyc10g055340.1, Solyc10g055350.1, Solyc10g055510.1, Solyc10g062170.1, Solyc10g074590.1, Solyc10g075070.1, Solyc10g076370.1, Solyc10g076470.1, Solyc10g076560.1, Solyc10g076780.1, Solyc10g076980.1, Solyc10g078330.1, Solyc10g078510.1, Solyc10g078810.1, Solyc10g079690.1, Solyc10g080730.1,
Solyc10g080840.1, Solyc10g080940.1, Solyc10g081310.1, Solyc10g081630.1, Solyc10g084030.1, Solyc10g084340.1, Solyc10g084970.1, Solyc10g085270.1, Solyc10g085490.1, Solyc10g085590.1, Solyc10g085600.1, Solyc10g085780.1, Solyc10g086050.1, Solyc10g086450.1, Solyc11g005600.1, Solyc11g005960.1, Solyc11g006060.1, Solyc11g006230.1, Solyc11g006380.1, Solyc11g006780.1, Solyc11g006830.1, Solyc11g007160.1, Solyc11g007970.1, Solyc11g010830.1, Solyc11g010950.1,
Solyc11g012030.1, Solyc11g012040.1, Solyc11g012140.1, Solyc11g012240.1, Solyc11g012710.1, Solyc11g012880.1, Solyc11g012990.1, Solyc11g013270.1, Solyc11g017110.1, Solyc11g017270.1, Solyc11g018560.1, Solyc11g020070.1, Solyc11g020560.1, Solyc11g022460.1, Solyc11g027750.1, Solyc11g028340.1, Solyc11g030450.1, Solyc11g030550.1, Solyc11g030570.1, Solyc11g030580.1, Solyc11g032110.1, Solyc11g038350.1, Solyc11g039670.1, Solyc11g039740.1, Solyc11g039910.1,
Solyc11g040350.1, Solyc11g040410.1, Solyc11g042480.1, Solyc11g042750.1, Solyc11g044520.1, Solyc11g044750.1, Solyc11g045480.1, Solyc11g045660.1, Solyc11g051100.1, Solyc11g051190.1, Solyc11g056340.1, Solyc11g056610.1, Solyc11g062220.1, Solyc11g062330.1, Solyc11g063540.1, Solyc11g063610.1, Solyc11g064810.1, Solyc11g064970.1, Solyc11g066230.1, Solyc11g066510.1, Solyc11g066780.1, Solyc11g066800.1, Solyc11g066830.1, Solyc11g066850.1, Solyc11g069400.1,
Solyc11g069570.1, Solyc11g070180.1, Solyc11g071350.1, Solyc11g071950.1, Solyc11g072120.1, Solyc11g072130.1, Solyc11g072500.1, Solyc12g005030.1, Solyc12g005280.1, Solyc12g005560.1, Solyc12g005690.1, Solyc12g005700.1, Solyc12g005870.1, Solyc12g006320.1, Solyc12g006410.1, Solyc12g006560.1, Solyc12g008360.1, Solyc12g008520.1, Solyc12g009310.1, Solyc12g009540.1, Solyc12g009920.1, Solyc12g009970.1, Solyc12g010260.1, Solyc12g010270.1, Solyc12g010280.1,
Solyc12g010720.1, Solyc12g011240.1, Solyc12g011250.1, Solyc12g013640.1, Solyc12g013830.1, Solyc12g015940.1, Solyc12g017580.1, Solyc12g017930.1, Solyc12g019040.1, Solyc12g019750.1, Solyc12g020010.1, Solyc12g021240.1, Solyc12g027580.1, Solyc12g035490.1, Solyc12g036150.1, Solyc12g036210.1, Solyc12g036300.1, Solyc12g036370.1, Solyc12g036630.1, Solyc12g036730.1, Solyc12g036870.1, Solyc12g036920.1, Solyc12g037960.1, Solyc12g038230.1, Solyc12g038740.1,
Solyc12g039070.1, Solyc12g039140.1, Solyc12g040430.1, Solyc12g041970.1, Solyc12g042090.1, Solyc12g042410.1, Solyc12g044290.1, Solyc12g044540.1, Solyc12g049240.1, Solyc12g055710.1, Solyc12g055810.1, Solyc12g056250.1, Solyc12g056580.1, Solyc12g062500.1, Solyc12g062770.1, Solyc12g077390.1, Solyc12g077490.1, Solyc12g077600.1, Solyc12g087820.1, Solyc12g087950.1, Solyc12g088280.1, Solyc12g088400.1, Solyc12g088740.1, Solyc12g089370.1, Solyc12g095780.1,
Solyc12g095990.1, Solyc12g096290.1, Solyc12g097090.1, Solyc12g098400.1, Solyc12g098990.1, Solyc12g100150.1, TH2, vicilin, YABBY2, ZEP

Regulon: Solyc05g055500.1 targets
